One subsystem of Path2Models BMID000000141346, a genome-scale metabolic model of Oryza sativa subsp. japonica: 14 reactions and 19 genes.
The model assigns no subsystems; reactions are grouped by the KEGG pathway of their KEGG reaction, so a group may be only a fragment of its pathway. Arrows are two-way because the pipeline did not curate directions.

1. MNXR59986_i, EC 2.4.1.143
   UDP + MNXM4136 ⇌ UDP-N-acetyl-alpha-D-glucosamine(2-) + MNXM7900  (intracellular)
   Genes: 4331021
   KEGG R05985

2. R05984_c, EC 3.2.1.114
   2 H2O + MNXM9313 ⇌ 2 D-mannopyranose + MNXM7900  (intracellular)
   Genes: LOC4340636
   KEGG R05984

3. R05982_c, EC 3.2.1.113
   4 H2O + MNXM6479 ⇌ 4 D-mannopyranose + MNXM9328  (intracellular)
   Genes: LOC4336917 or LOC4338088
   KEGG R05982

4. R05983_c, EC 2.4.1.101
   UDP + MNXM9313 ⇌ UDP-N-acetyl-alpha-D-glucosamine(2-) + MNXM9328  (intracellular)
   Genes: LOC4331263
   KEGG R05983

5. UDP-N-acetyl-D-glucosamine:N-acetyl-D-glucosaminyl diphosphodolichol N-acetyl-D-glucosaminyltransferase, EC 2.4.1.141
   H(+) + UDP + N,N'-Diacetylchitobiosyldiphosphodolichol ⇌ UDP-N-acetyl-alpha-D-glucosamine(2-) + N-Acetyl-D-glucosaminyldiphosphodolichol  (intracellular)
   Genes: LOC4333143 or LOC4329330
   KEGG R04494, R05970

6. alpha 1,2-mannosyloligosaccharide alpha-D-mannohydrolase, EC 3.2.1.113
   H2O + MNXM6479 ⇌ D-mannopyranose + MNXM7899  (intracellular)
   Genes: LOC4336917 or LOC4338088
   KEGG R06722

7. R05976_c, EC 2.4.99.18
   Dolichyl diphosphate + MNXM9288 ⇌ Protein asparagine + MNXM9308  (intracellular)
   Genes: LOC4337389 or LOC4339345 or LOC4324876 or LOC4333265 or LOC4335701 or LOC4338348 or LOC4342702
   KEGG R05976

8. MNXR36298_i, EC 2.4.1.260
   Dolichyl phosphate + MNXM9273 ⇌ Dolichyl phosphate D-mannose + MNXM9265  (intracellular)
   Genes: LOC4336560
   KEGG R06260

9. R06261_c, EC 2.4.1.261
   Dolichyl phosphate D-mannose + MNXM9273 ⇌ (alpha-D-Mannosyl)8-beta-D-mannosyl-diacetylchitobiosyldiphosphodolichol + Dolichyl phosphate  (intracellular)
   Genes: LOC4325533
   KEGG R06261

10. glycosyl transferase family 1 protein, EC 2.4.1.131
   GDP-alpha-D-mannose + MNXM9326 ⇌ GDP(2-) + (alpha-D-Mannosyl)4-beta-D-mannosyl-diacetylchitobiosyldiphosphodolichol  (intracellular)
   Genes: LOC4352649
   KEGG R06128

11. GDPmannose:glycolipid 1,3-alpha-D-mannosyltransferase, EC 2.4.1.132
   GDP(2-) + alpha-D-Mannosyl-beta-D-mannosyl-diacetylchitobiosyldiphosphodolichol ⇌ beta-D-Mannosyldiacetylchitobiosyldiphosphodolichol + GDP-alpha-D-mannose  (intracellular)
   Genes: LOC4336813
   KEGG R05002, R05973

12. GDPmannose:chitobiosyldiphosphodolichol beta-D-mannosyltransferase, EC 2.4.1.142
   GDP(2-) + beta-D-Mannosyldiacetylchitobiosyldiphosphodolichol ⇌ N,N'-Diacetylchitobiosyldiphosphodolichol + GDP-alpha-D-mannose  (intracellular)
   Genes: LOC4331831
   KEGG R04502, R05972

13. GDP-mannose:glycolipid 1,2-alpha-D-mannosyltransferase, EC 2.4.1.131
   GDP-alpha-D-mannose + MNXM9296 ⇌ GDP(2-) + MNXM9326  (intracellular)
   Genes: LOC4352649
   KEGG R06127

14. GDP-D-mannose:D-Man-alpha-(1->3)-D-Man-beta-(1->4)-D-GlcNAc-beta-(1->4)-D-GlcNAc-diphosphodolichol alpha-6-mannosyltransferase, EC 2.4.1.257
   GDP(2-) + MNXM9296 ⇌ alpha-D-Mannosyl-beta-D-mannosyl-diacetylchitobiosyldiphosphodolichol + GDP-alpha-D-mannose  (intracellular)
   Genes: LOC4336813
   KEGG R06238

Subsystem: Various types of N-glycan biosynthesis